N(7)-methylguanine-tRNA biosynthesis in Fusarium venenatum

Class: tRNA modification. Proteins placed by automatic annotation (unreviewed entries).

Member: tRNA (guanine(46)-N(7))-methyltransferase (EC 2.1.1.33). Genes: TRM8 (A0A2L2STR6)
  guanosine(46) in tRNA + S-adenosyl-L-methionine = N(7)-methylguanosine(46) in tRNA + S-adenosyl-L-homocysteine [RHEA:42708]
Other members. Genes: A0A2L2TEV9
